Organism: Glaucomycena venus. Proteins placed by automatic annotation (unreviewed entries).

Other members. Genes: MVEN_02452000 (A0A8H6WYW8), MVEN_00201800 (A0A8H6Z166), MVEN_00269800 (A0A8H6Z233), MVEN_00271700 (A0A8H6Z2R9), MVEN_02412100 (A0A8H7CDC6), MVEN_00272600 (A0A8H7DEQ4)

Pathway: N-glycan degradation (glycan metabolism) in Glaucomycena venus.
